Organism: Arundinibacter roseus. Proteins placed by automatic annotation (unreviewed entries).

Sub-pathway: FAD from FMN
Step 1 of 1: FAD synthase (EC 2.7.7.2); riboflavin kinase (EC 2.7.1.26). Genes: EZE20_12425 (A0A4R4KCN2)
  FMN + ATP + H(+) = FAD + diphosphate [RHEA:17237]
  riboflavin + ATP = FMN + ADP + H(+) [RHEA:14357]

Pathway: FAD biosynthesis (cofactor biosynthesis) in Arundinibacter roseus.
